L-lysine biosynthesis via DAP pathway in Marinobacter segnicrescens

Class: Amino-acid biosynthesis. Proteins placed by automatic annotation (unreviewed entries).

Sub-pathway: (S)-tetrahydrodipicolinate from L-aspartate
Step 1 of 4: aspartate kinase (EC 2.7.2.4). Genes: SAMN04487962_101244 (A0A1H9YM82)
  L-aspartate + ATP = 4-phospho-L-aspartate + ADP [RHEA:23776]
Step 2 of 4: aspartate-semialdehyde dehydrogenase (EC 1.2.1.11). Genes: SAMN04487962_10669 (A0A1I0CZI7)
  L-aspartate 4-semialdehyde + phosphate + NADP(+) = 4-phospho-L-aspartate + NADPH + H(+) [RHEA:24284]
Step 3 of 4: 4-hydroxy-tetrahydrodipicolinate synthase (EC 4.3.3.7). Genes: dapA (SAMN04487962_1188, A0A1I0GFV9)
  L-aspartate 4-semialdehyde + pyruvate = (2S,4S)-4-hydroxy-2,3,4,5-tetrahydrodipicolinate + H2O + H(+) [RHEA:34171]
Step 4 of 4: 4-hydroxy-tetrahydrodipicolinate reductase (EC 1.17.1.8). Genes: dapB (SAMN04487962_12211, A0A1I0GZ40)
  (S)-2,3,4,5-tetrahydrodipicolinate + NADP(+) + H2O = (2S,4S)-4-hydroxy-2,3,4,5-tetrahydrodipicolinate + NADPH + H(+) [RHEA:35331]
  (S)-2,3,4,5-tetrahydrodipicolinate + NAD(+) + H2O = (2S,4S)-4-hydroxy-2,3,4,5-tetrahydrodipicolinate + NADH + H(+) [RHEA:35323]

Sub-pathway: LL-2,6-diaminopimelate from (S)-tetrahydrodipicolinate (succinylase route)
Step 1 of 3: 2,3,4,5-tetrahydropyridine-2,6-dicarboxylate N-succinyltransferase (EC 2.3.1.117). Genes: dapD (SAMN04487962_12138, A0A1I0GX99)
  (S)-2,3,4,5-tetrahydrodipicolinate + succinyl-CoA + H2O = (S)-2-succinylamino-6-oxoheptanedioate + CoA [RHEA:17325]
Step 3 of 3: succinyl-diaminopimelate desuccinylase (EC 3.5.1.18). Genes: dapE (SAMN04487962_12139, A0A1I0GXB3)
  N-succinyl-(2S,6S)-2,6-diaminopimelate + H2O = (2S,6S)-2,6-diaminopimelate + succinate [RHEA:22608]

Sub-pathway: DL-2,6-diaminopimelate from LL-2,6-diaminopimelate
Step 1 of 1: diaminopimelate epimerase (EC 5.1.1.7). Genes: dapF (SAMN04487962_11263, A0A1I0FF45)
  (2S,6S)-2,6-diaminopimelate = meso-2,6-diaminopimelate [RHEA:15393]

Sub-pathway: L-lysine from DL-2,6-diaminopimelate
Step 1 of 1: diaminopimelate decarboxylase (EC 4.1.1.20). Genes: lysA (SAMN04487962_11264, A0A1I0FFQ4)
  meso-2,6-diaminopimelate + H(+) = L-lysine + CO2 [RHEA:15101]
